1,6-anhydro-N-acetylmuramate degradation in Pseudidiomarina atlantica

Class: Amino-sugar metabolism. Proteins placed by automatic annotation (unreviewed entries).

Member: anhydro-N-acetylmuramic acid kinase (EC 2.7.1.170). Genes: anmK (IDAT_09385, A0A094IRM2)
  1,6-anhydro-N-acetyl-beta-muramate + ATP + H2O = N-acetyl-D-muramate 6-phosphate + ADP + H(+) [RHEA:24952]
Member: N-acetylmuramic acid 6-phosphate etherase (EC 4.2.1.126). Genes: murQ (IDAT_11525, A0A094IQ01)
  N-acetyl-D-muramate 6-phosphate + H2O = N-acetyl-D-glucosamine 6-phosphate + (R)-lactate [RHEA:26410]
